diphthamide biosynthesis II (eukaryotes)

Organism: Oryza meridionalis
Source: OmeridionalisCyc enzyme list, placed on PMN pathways by enzyme name (computationally predicted pathway/genome database)

Reactions in order:
1. S-adenosyl-L-methionine + an L-histidine-[translation elongation factor 2] => a 2-[(3S)-3-amino-3-carboxypropyl]-L-histidine-[translation elongation factor 2] + S-methyl-5'-thioadenosine + H+ (EC 2.5.1.108; RXN-11371)
   enzyme: 2-(3-amino-3-carboxypropyl)histidine synthase, encoded by OMERI06G23590, OMERI02G34980, OMERI05G07130
2. 4 S-adenosyl-L-methionine + a 2-[(3S)-3-amino-3-carboxypropyl]-L-histidine-[translation elongation factor 2] => a diphthine methyl ester-[translation elongation factor 2] + 4 S-adenosyl-L-homocysteine + 3 H+ (EC 2.1.1.314; RXN-15775)
   enzyme: diphthine synthase, encoded by OMERI03G15850
3. a diphthine methyl ester-[translation elongation factor 2] + H2O => a diphthine-[translation elongation factor 2] + methanol + H+ (EC 3.1.1.97; RXN-15776)
   enzyme: methylated diphthine methylhydrolase, encoded by OMERI04G15210, OMERI05G06810
4. a diphthine-[translation elongation factor 2] + ammonium + ATP => H+ + a diphthamide-[translation elongation factor 2] + AMP + diphosphate (EC 6.3.1.14; DIPHTINE--AMMONIA-LIGASE-RXN)
   no enzyme is linked to this step in the database

Genes (6): OMERI06G23590, OMERI02G34980, OMERI05G07130, OMERI03G15850, OMERI04G15210, OMERI05G06810

Identifier: PWY-7546
Pathway class: Diphthamide Biosynthesis
Evidence in the reference record: computational
